EMBL GEMs Gracilimonas tropica DSM 19535: Lysine metabolism
Organism: Gracilimonas tropica DSM 19535
6 reactions and 4 genes.
The model file names no subsystems; reactions are grouped by the subsystem or pathway that their identifiers have in BiGG, VMH, KEGG or MetaCyc, so a group may be only a fragment of its pathway.

- L-Lysine + O2 -> CO2 + H+ + H2O + 5-Aminopentanamide in the cytosol. Lysine oxygenase (EC 1.13.12.2), no gene assigned.
- H2O + 5-Aminopentanamide -> 5-Aminopentanoate + Ammonia in the cytosol. APENTAMAH (EC 3.5.1.30), no gene assigned.
- 2-Oxoglutarate + 5-Aminopentanoate <-> L-Glutamate + 5-Oxopentanoate in the cytosol. 5-aminopentanoate:2-oxoglutarate aminotransferase (EC 2.6.1.48), no gene assigned.
- H2O + NAD+ + 5-Oxopentanoate -> 2 H+ + NADH + Glutarate in the cytosol. Glutarate-semialdehyde:NAD+ oxidoreductase (EC 1.2.1.20), encoded by WP_020401726.1 or WP_026166547.1.
- ATP + CoA + Glutarate -> ADP + Phosphate + Glutaryl-CoA in the cytosol. Glutaryl-CoA synthetase (EC 6.2.1.6), encoded by WP_020401884.1.
- FAD + H+ + Glutaryl-CoA -> Crotonoyl-CoA + CO2 + FADH2 in the cytosol. Glutaryl-CoA dehydrogenase (citosol) (EC 1.3.99.7), encoded by WP_020401609.1.